Lysine metabolism in Corynebacterium pseudogenitalium ATCC 33035
Subsystem of AGORA2 Corynebacterium pseudogenitalium ATCC 33035, a genome-scale metabolic model of Corynebacterium pseudogenitalium ATCC 33035, version 2.01. It holds 5 reactions and 5 genes.

- L-2-Amino-6-oxopimelate => H2O + H+ + 2,3,4,5-Tetrahydrodipicolinate in the cytosol. L-2-Amino-6-oxopimelate conversion to 2,3,4,5-Tetrahydrodipicolinate (spontaneous), no gene assigned.
- H2O + Succinyl-CoA + 2,3,4,5-Tetrahydrodipicolinate => CoA + N-Succinyl-2-L-amino-6-oxoheptanedioate in the cytosol. tetrahydrodipicolinate succinylase (EC 2.3.1.117), encoded by HMPREF0305_RS04080.
- H2O + N-Succinyl-LL-2,6-diaminoheptanedioate => LL-2,6-Diaminoheptanedioate + Succinate in the cytosol. succinyl-diaminopimelate desuccinylase (EC 3.5.1.18), encoded by HMPREF0305_RS04070.
- LL-2,6-Diaminoheptanedioate <=> meso-2,6-Diaminoheptanedioate in the cytosol. diaminopimelate epimerase (EC 5.1.1.7), encoded by HMPREF0305_RS08740.
- meso-2,6-Diaminoheptanedioate + H+ => CO2 + L-lysine in the cytosol. diaminopimelate decarboxylase (EC 4.1.1.20), encoded by HMPREF0305_RS01720 or HMPREF0305_RS03740.